Organism: Homo sapiens
Evidence: text mining, prediction, high-throughput screens or automatic expansion of pathway diagrams; not curated as such by hand

Text-mined or predicted regulation:
1. Transcription factors without a cited paper, each regulates transcription of [this gene product]: CEBPA, CTCF, EGR1, HNF4A [PAZAR, DoRothEA confidence D]; STAT1 [HOCOMOCO, JASPAR, PAZAR, DoRothEA confidence C]

Target: CDH16
Identifier: O75309
Protein name: Cadherin-16